Path2Models BMID000000141973: Novobiocin biosynthesis
Organism: Rickettsia parkeri (strain Portsmouth)
1 reaction and 1 gene.
The model assigns no subsystems; reactions are grouped by the KEGG pathway of their KEGG reaction, so a group may be only a fragment of its pathway. Arrows are two-way because the pipeline did not curate directions.

1. L-tyrosine:2-oxoglutarate aminotransferase (MNXR32524_i), EC 2.6.1.1, 2.6.1.5, 2.6.1.57, 2.6.1.9
   2-oxoglutarate + L-tyrosine zwitterion <=> 3-(4-hydroxyphenyl)pyruvate + L-glutamate  (intracellular)
   Genes: MC1_00690